A KEGG organism pathway
Organism: Terrisporobacter hibernicus (Prokaryotes > Bacteria > Clostridia > Terrisporobacter)
Genes are placed on KEGG's reference pathway by orthology. The organism may not use every step.
Only part of this genome's gene assignments is listed here.

Reactions
* 2-Hydroxymuconate <=> gamma-Oxalocrotonate (R03966, EC 5.3.2.6). Catalysed by 4-oxalocrotonate tautomerase: JW646_17910.
* Acetoacetyl-CoA => Acetyl-CoA. 2 Acetyl-CoA <=> CoA + Acetoacetyl-CoA (R00238, EC 2.3.1.9). Catalysed by acetyl-CoA C-acetyltransferase: JW646_12215.
* Glutaconyl-1-CoA => Crotonoyl-CoA. Glutaconyl-1-CoA <=> Crotonoyl-CoA + CO2 (R03028, EC 1.3.8.6, 7.2.4.5). Catalysed by carboxybiotin decarboxylase: JW646_05375, JW646_06220; glutaconyl-CoA/methylmalonyl-CoA decarboxylase subunit gamma: JW646_05380, JW646_06225; glutaconyl-CoA/methylmalonyl-CoA decarboxylase subunit delta: JW646_06230.

Name of this pathway: Benzoate degradation - Terrisporobacter hibernicus
KEGG pathway tem00362
Class: Metabolism > Xenobiotics biodegradation and metabolism
